Glycosphingolipid biosynthesis - ganglio series in unclassified Blautia (metagenomic species pangenome msp_1718)
Subsystem of Gut microbiome atlas model msp_1718, a genome-scale metabolic model of unclassified Blautia (metagenomic species pangenome msp_1718). It holds 4 reactions.
The model file names no subsystems; reactions are grouped by the subsystem or pathway that their identifiers have in BiGG, VMH, KEGG or MetaCyc, so a group may be only a fragment of its pathway.

- UDP-N-acetyl-D-galactosamine + LacCer ⇌ UDP + GA2 in the cytosol. UDP-N-Acetyl-D-galactosamine:(N-acetylneuraminyl)-D-galactosyl--D- (EC 2.4.1.92), no gene assigned.
- UDP-N-acetyl-D-galactosamine + GD3 ⇌ UDP + GD2 in the cytosol. (N-Acetylneuraminyl)-galactosylglucosylceramide (EC 2.4.1.92), no gene assigned.
- UDP-N-acetyl-D-galactosamine + GM3 ⇌ UDP + GM2 in the cytosol. (N-Acetylneuraminyl)-galactosylglucosylceramide (EC 2.4.1.92, 2.4.1.165), no gene assigned.
- H2O + GM2 → N-Acetyl-D-chondrosamine + GM3 in the cytosol. N-Acetyl-D-galactosaminyl-(N-acetylneuraminyl)-D-galactosyl-D- (EC 3.2.1.52), no gene assigned.